Polypeptide chain elongation in Melanomma pulvis-pyrius CBS 109.77

Class: Protein biosynthesis. Proteins placed by automatic annotation (unreviewed entries).

Member. Genes: K505DRAFT_369888 (A0A6A6XXK3)
  ATP + H2O = ADP + phosphate + H(+) [RHEA:13065]
Other members. Genes: MEF1 (K505DRAFT_378276, A0A6A6WZ09)
